Pathway: Glycolysis / Gluconeogenesis - Domibacillus sp. DTU_2020_1001157_1_SI_ALB_TIR_016
KEGG pathway dom00010
Organism: Domibacillus sp. DTU_2020_1001157_1_SI_ALB_TIR_016 (Prokaryotes > Bacteria > Bacilli > Domibacillus)
Derived from the reference map by orthology, which does not show that the pathway is active here.
Class: Metabolism > Carbohydrate metabolism

Glycolysis is the process of converting glucose into pyruvate and generating small amounts of ATP (energy) and NADH (reducing power). It is a central pathway that produces important precursor metabolites: six-carbon compounds of glucose-6P and fructose-6P and three-carbon compounds of glycerone-P, glyceraldehyde-3P, glycerate-3P, phosphoenolpyruvate, and pyruvate. Acetyl-CoA, another important precursor metabolite, is produced by oxidative decarboxylation of pyruvate. When the enzyme genes of this pathway are examined in completely sequenced genomes, the reaction steps of three-carbon compounds from glycerone-P to pyruvate form a conserved core module, which is found in almost all organisms and which sometimes contains operon structures in bacterial genomes. Gluconeogenesis is a synthesis pathway of glucose from noncarbohydrate precursors. It is essentially a reversal of glycolysis with minor variations of alternative paths.

## Glycolysis (Embden-Meyerhof pathway), glucose => pyruvate (module M00001, complete in this genome)
(1) alpha-D-Glucose => alpha-D-Glucose 6-phosphate. ATP + alpha-D-Glucose <=> ADP + alpha-D-Glucose 6-phosphate (R01786, EC 2.7.1.2). Catalysed by glucokinase: RRU94_02245, RRU94_14480.
(2) alpha-D-Glucose 6-phosphate <=> D-Fructose 6-phosphate (R13199, EC 5.3.1.9). Catalysed by glucose-6-phosphate isomerase: RRU94_12770.
(3) D-Fructose 6-phosphate => D-Fructose 1,6-bisphosphate. ATP + D-Fructose 6-phosphate <=> ADP + D-Fructose 1,6-bisphosphate (R00756, EC 2.7.1.11). Catalysed by 6-phosphofructokinase 1: pfkA (RRU94_02360), pfkA (RRU94_06430), pfkA (RRU94_13320).
(4) D-Fructose 1,6-bisphosphate <=> Glycerone phosphate + D-Glyceraldehyde 3-phosphate (R01068, EC 4.1.2.13). Catalysed by fructose-bisphosphate aldolase, class II: RRU94_09805.
(5) Glycerone phosphate <=> D-Glyceraldehyde 3-phosphate. D-Glyceraldehyde 3-phosphate <=> Glycerone phosphate (R01015, EC 5.3.1.1). Catalysed by triosephosphate isomerase (TIM): tpiA (RRU94_11280).
(6) D-Glyceraldehyde 3-phosphate <=> 3-Phospho-D-glyceroyl phosphate. D-Glyceraldehyde 3-phosphate + Orthophosphate + NAD+ <=> 3-Phospho-D-glyceroyl phosphate + NADH + H+ (R01061, EC 1.2.1.12, 1.2.1.59). Catalysed by glyceraldehyde 3-phosphate dehydrogenase (phosphorylating): gap (RRU94_11270); glyceraldehyde-3-phosphate dehydrogenase (NAD(P)+) (phosphorylating): gap (RRU94_03645), RRU94_13385. Alternatively: D-Glyceraldehyde 3-phosphate + Orthophosphate + NADP+ <=> 3-Phospho-D-glyceroyl phosphate + NADPH + H+ (R01063, EC 1.2.1.59). Catalysed by glyceraldehyde-3-phosphate dehydrogenase (NAD(P)+) (phosphorylating): gap, RRU94_13385.
(7) 3-Phospho-D-glyceroyl phosphate <=> 3-Phospho-D-glycerate. ATP + 3-Phospho-D-glycerate <=> ADP + 3-Phospho-D-glyceroyl phosphate (R01512, EC 2.7.2.3). Catalysed by phosphoglycerate kinase: RRU94_11275.
(8) 3-Phospho-D-glycerate <=> 2-Phospho-D-glycerate. 2-Phospho-D-glycerate <=> 3-Phospho-D-glycerate (R01518, EC 5.4.2.11, 5.4.2.12). Catalysed by 2,3-bisphosphoglycerate-independent phosphoglycerate mutase: gpmI (RRU94_11285); 2,3-bisphosphoglycerate-dependent phosphoglycerate mutase: RRU94_10905.
(9) 2-Phospho-D-glycerate <=> Phosphoenolpyruvate. 2-Phospho-D-glycerate <=> Phosphoenolpyruvate + H2O (R00658, EC 4.2.1.11). Catalysed by enolase 1/2/3: eno (RRU94_11290).
(10) Phosphoenolpyruvate => Pyruvate. ATP + Pyruvate <=> ADP + Phosphoenolpyruvate (R00200, EC 2.7.1.40). Catalysed by pyruvate kinase: pyk (RRU94_13325).

## Gluconeogenesis, oxaloacetate => fructose-6P (module M00003, complete in this genome)
(1) Oxaloacetate => Phosphoenolpyruvate. ATP + Oxaloacetate <=> ADP + Phosphoenolpyruvate + CO2 (R00341, EC 4.1.1.49). Catalysed by phosphoenolpyruvate carboxykinase (ATP): pckA (RRU94_13000).
(2) Phosphoenolpyruvate <=> 2-Phospho-D-glycerate. Reaction R00658 (eno), as in step 9 of module M00001.
(3) 2-Phospho-D-glycerate <=> 3-Phospho-D-glycerate. Reaction R01518 (gpmI, RRU94_10905), as in step 8 of module M00001.
(4) 3-Phospho-D-glycerate <=> 3-Phospho-D-glyceroyl phosphate. Reaction R01512 (RRU94_11275), as in step 7 of module M00001.
(5) 3-Phospho-D-glyceroyl phosphate <=> D-Glyceraldehyde 3-phosphate. Reaction R01061 (gap, RRU94_13385), as in step 6 of module M00001. Alternatively: Reaction R01063 (gap, RRU94_13385), as in step 6 of module M00001.
(6) D-Glyceraldehyde 3-phosphate <=> Glycerone phosphate. Reaction R01015 (tpiA), as in step 5 of module M00001.
(7) Glycerone phosphate + D-Glyceraldehyde 3-phosphate <=> D-Fructose 1,6-bisphosphate. Reaction R01068 (RRU94_09805), as in step 4 of module M00001.
(8) D-Fructose 1,6-bisphosphate => D-Fructose 6-phosphate. D-Fructose 1,6-bisphosphate + H2O <=> D-Fructose 6-phosphate + Orthophosphate (R00762, EC 3.1.3.11). Catalysed by fructose-1,6-bisphosphatase II: glpX (RRU94_09820); fructose-1,6-bisphosphatase III: fbp (RRU94_01180).

## Pyruvate oxidation, pyruvate => acetyl-CoA (module M00307, complete in this genome)
(1) Pyruvate + Thiamin diphosphate => 2-(alpha-Hydroxyethyl)thiamine diphosphate. Pyruvate + Thiamin diphosphate <=> 2-(alpha-Hydroxyethyl)thiamine diphosphate + CO2 (R00014, EC 1.2.4.1). Catalysed by pyruvate dehydrogenase E1 component subunit alpha: pdhA (RRU94_20310); pyruvate dehydrogenase E1 component subunit beta: RRU94_20305.
(2) 2-(alpha-Hydroxyethyl)thiamine diphosphate + Enzyme N6-(lipoyl)lysine <=> [Dihydrolipoyllysine-residue acetyltransferase] S-acetyldihydrolipoyllysine + Thiamin diphosphate (R03270, EC 1.2.4.1). Catalysed by pyruvate dehydrogenase E1 component subunit alpha: pdhA; pyruvate dehydrogenase E1 component subunit beta: RRU94_20305.
(3) [Dihydrolipoyllysine-residue acetyltransferase] S-acetyldihydrolipoyllysine <=> Acetyl-CoA + Enzyme N6-(dihydrolipoyl)lysine. Acetyl-CoA + Enzyme N6-(dihydrolipoyl)lysine <=> CoA + [Dihydrolipoyllysine-residue acetyltransferase] S-acetyldihydrolipoyllysine (R02569, EC 2.3.1.12). Catalysed by pyruvate dehydrogenase E2 component (dihydrolipoyllysine-residue acetyltransferase): RRU94_09385, RRU94_10780, RRU94_20300.
  Alternative to steps 1-3: Pyruvate => Acetyl-CoA. Pyruvate + CoA + NAD+ <=> Acetyl-CoA + CO2 + NADH + H+ (R00209, EC 1.2.1.104). Catalysed by pyruvate dehydrogenase E1 component subunit alpha: pdhA; pyruvate dehydrogenase E1 component subunit beta: RRU94_20305; dihydrolipoyl dehydrogenase: lpdA (RRU94_09390), lpdA (RRU94_14750), lpdA (RRU94_20295); pyruvate dehydrogenase E2 component (dihydrolipoyllysine-residue acetyltransferase): RRU94_09385, RRU94_10780, RRU94_20300. Alternatively: 2 Reduced ferredoxin + Acetyl-CoA + CO2 + 2 H+ <=> 2 Oxidized ferredoxin + Pyruvate + CoA (R01196, EC 1.2.7.11). Catalysed by 2-oxoglutarate/2-oxoacid ferredoxin oxidoreductase subunit alpha: RRU94_19250; 2-oxoglutarate/2-oxoacid ferredoxin oxidoreductase subunit beta: RRU94_19245.
(4) Enzyme N6-(dihydrolipoyl)lysine <=> Enzyme N6-(lipoyl)lysine. Enzyme N6-(dihydrolipoyl)lysine + NAD+ <=> Enzyme N6-(lipoyl)lysine + NADH + H+ (R07618, EC 1.8.1.4). Catalysed by dihydrolipoyl dehydrogenase: lpdA.

## Further reactions
  alpha-D-Glucose <=> beta-D-Glucose (R01602, EC 5.1.3.3). Catalysed by aldose 1-epimerase: RRU94_24575, RRU94_03515, RRU94_12350.
  beta-D-Glucose => beta-D-Glucose 6-phosphate. ATP + beta-D-Glucose <=> ADP + beta-D-Glucose 6-phosphate (R01600, EC 2.7.1.2). Catalysed by glucokinase: RRU94_02245, RRU94_14480.
  alpha-D-Glucose 6-phosphate <=> beta-D-Glucose 6-phosphate (R02739, EC 5.3.1.9). Catalysed by glucose-6-phosphate isomerase: RRU94_12770.
  alpha-D-Glucose 6-phosphate <=> beta-D-Fructose 6-phosphate (R02740, EC 5.3.1.9). Catalysed by glucose-6-phosphate isomerase: RRU94_12770.
  Acetate => Acetyl-CoA. ATP + Acetate + CoA <=> AMP + Diphosphate + Acetyl-CoA (R00235, EC 6.2.1.1). Catalysed by acetyl-CoA synthetase: RRU94_04700, acsA (RRU94_13190).
  Acetaldehyde <=> Acetate. Acetaldehyde + NADP+ + H2O <=> Acetate + NADPH + H+ (R00711, EC 1.2.1.-). Catalysed by aldehyde dehydrogenase: adh (RRU94_16315).
  (S)-Lactate <=> Pyruvate. (S)-Lactate + NAD+ <=> Pyruvate + NADH + H+ (R00703, EC 1.1.1.27). Catalysed by L-lactate dehydrogenase: RRU94_24660, RRU94_08730.
  Ethanol <=> Acetaldehyde. Ethanol + NADP+ <=> Acetaldehyde + NADPH + H+ (R00746, EC 1.1.1.2). Catalysed by alcohol dehydrogenase (NADP+): RRU94_01000.
  Ethanol <=> Acetaldehyde. Ethanol + NAD+ <=> Acetaldehyde + NADH + H+ (R00754, EC 1.1.1.1). Catalysed by S-(hydroxymethyl)glutathione dehydrogenase / alcohol dehydrogenase: RRU94_24170, RRU94_18735, RRU94_22230; alcohol dehydrogenase, propanol-preferring: adhP (RRU94_16310).
  D-Glucose 1-phosphate <=> alpha-D-Glucose 6-phosphate (R00959, EC 5.4.2.2). Catalysed by phosphoglucomutase: RRU94_21690.
  D-Glucose => alpha-D-Glucose 6-phosphate. Protein N(pi)-phospho-L-histidine + D-Glucose <=> Protein histidine + alpha-D-Glucose 6-phosphate (R02738, EC 2.7.1.199). Catalysed by sugar PTS system EIIA component: RRU94_08895; glucose PTS system EIICBA or EIICB component: ptsG (RRU94_22965), ptsG (RRU94_02260).
  Salicin => Salicin 6-phosphate. Protein N(pi)-phospho-L-histidine + Salicin <=> Protein histidine + Salicin 6-phosphate (R04394, EC 2.7.1.-). Catalysed by sugar PTS system EIIA component: RRU94_08895.
  Salicin 6-phosphate => beta-D-Glucose 6-phosphate. Salicin 6-phosphate + H2O <=> Salicyl alcohol + beta-D-Glucose 6-phosphate (R05134, EC 3.2.1.86). Catalysed by 6-phospho-beta-glucosidase: RRU94_00375; 6-phospho-beta-glucosidase: RRU94_01425, RRU94_05200, RRU94_05735, bglA (RRU94_05770), RRU94_07315, bglA (RRU94_16705).
  Arbutin => Arbutin 6-phosphate. Protein N(pi)-phospho-L-histidine + Arbutin <=> Protein histidine + Arbutin 6-phosphate (R05132, EC 2.7.1.-). Catalysed by sugar PTS system EIIA component: RRU94_08895.
  Arbutin 6-phosphate => beta-D-Glucose 6-phosphate. Arbutin 6-phosphate + H2O <=> Hydroquinone + beta-D-Glucose 6-phosphate (R05133, EC 3.2.1.86). Catalysed by 6-phospho-beta-glucosidase: RRU94_00375; 6-phospho-beta-glucosidase: RRU94_01425, RRU94_05200, RRU94_05735, bglA, RRU94_07315.

## Compounds on the reference map, across all species
Pyruvate; Acetyl-CoA; D-Glucose; Acetate; Oxaloacetate; Thiamin diphosphate; Phosphoenolpyruvate; Acetaldehyde; D-Fructose 6-phosphate; D-Glucose 1-phosphate; Glycerone phosphate; D-Glyceraldehyde 3-phosphate; (S)-Lactate; 3-Phospho-D-glycerate; beta-D-Glucose; 3-Phospho-D-glyceroyl phosphate; alpha-D-Glucose; D-Fructose 1,6-bisphosphate; Ethanol; 2-Phospho-D-glycerate; alpha-D-Glucose 6-phosphate; 2,3-Bisphospho-D-glycerate; beta-D-Glucose 6-phosphate; Salicin; 2-(alpha-Hydroxyethyl)thiamine diphosphate; Arbutin; Arbutin 6-phosphate; Salicin 6-phosphate; Enzyme N6-(lipoyl)lysine; Enzyme N6-(dihydrolipoyl)lysine; [Dihydrolipoyllysine-residue acetyltransferase] S-acetyldihydrolipoyllysine

## Modules complete in this genome
  Glycolysis, core module involving three-carbon compounds (M00002)
  Gluconeogenesis, oxaloacetate => fructose-6P (M00003)
  Glycolysis (Embden-Meyerhof pathway), glucose => pyruvate (M00001)
  Pyruvate oxidation, pyruvate => acetyl-CoA (M00307)

## Related pathways
  Citrate cycle (TCA cycle); Pentose phosphate pathway; Starch and sucrose metabolism; Pyruvate metabolism; Propanoate metabolism; Carbon fixation by Calvin cycle
